Organism: Mucor lusitanicus CBS 277.49. Proteins placed by automatic annotation (unreviewed entries).

Member. Genes: MUCCIDRAFT_87320 (A0A168PHI5)
  ATP + H2O = ADP + phosphate + H(+) [RHEA:13065]
Other members. Genes: MEF1 (MUCCIDRAFT_112013, A0A162T893)

Pathway: polypeptide chain elongation (protein biosynthesis) in Mucor lusitanicus CBS 277.49.
